Metabolic network rhea_METHJ of Methanospirillum hungatei JF-1 (strain ATCC 27890 / DSM 864 / NBRC 100397 / JF-1): one group of reactions.

- H(+) (translocated) [generic compartment 1] + K(+) [generic compartment 1] <=> H(+) (translocated) [generic compartment 2] + K(+) [generic compartment 2]. Genes: MHUN_RS04610
- fluoride [generic compartment 1] <=> fluoride [generic compartment 2]. Genes: MHUN_RS05755 or crcB

Group: transport reactions
